MapMan bin: Solute transport > carrier-mediated transport > TOC superfamily > sugar efflux transporter (SWEET)
Species: Trifolium pratense
Database: MapMan bin assignment (PLAZA 5.0)
Identifier: 24.2.6.1
Parent bin: Solute transport > carrier-mediated transport > TOC superfamily

Genes assigned to this bin (44):
- TPR.G12736
- TPR.G12920
- TPR.G13599
- TPR.G14832
- TPR.G15614
- TPR.G15638
- TPR.G16471
- TPR.G16731
- TPR.G16747
- TPR.G17299
- TPR.G18355
- TPR.G19743
- TPR.G20393
- TPR.G2127
- TPR.G21883
- TPR.G2269
- TPR.G2272
- TPR.G22978
- TPR.G2303
- TPR.G27004
- TPR.G27060
- TPR.G28569
- TPR.G28614
- TPR.G29368
- TPR.G29516
- TPR.G31238
- TPR.G31345
- TPR.G32560
- TPR.G33320
- TPR.G3333
- TPR.G33343
- TPR.G3452
- TPR.G35002
- TPR.G35257
- TPR.G35267
- TPR.G35594
- TPR.G37570
- TPR.G39791
- TPR.G39884
- TPR.G39989
- TPR.G5803
- TPR.G6077
- TPR.G7292
- TPR.G9514
